# RNA biosynthesis > organelle machinery > RNA polymerase activities

Organism: Chenopodium quinoa
Source: MapMan bin assignment (PLAZA 5.0)

RNA biosynthesis > organelle machinery > RNA polymerase activities > nuclear-encoded organellar RNA polymerase (NEP) (6):
- AUR62023140
- LOC110686050 (DNA-directed RNA polymerase 1B, mitochondrial-like)
- LOC110705749 (DNA-directed RNA polymerase 2, chloroplastic/mitochondrial-like)
- LOC110715973 (DNA-directed RNA polymerase 3B, chloroplastic-like)
- LOC110721212 (DNA-directed RNA polymerase 1B, mitochondrial-like)
- LOC110721879 (DNA-directed RNA polymerase 3B, chloroplastic-like)

RNA biosynthesis > organelle machinery > RNA polymerase activities > plastid-encoded RNA polymerase (PEP) complex (51):
AUR62002619, AUR62006007, AUR62010416, AUR62010480, AUR62014094, AUR62015997, AUR62016799, AUR62020042, AUR62021204, AUR62021340, AUR62021792, AUR62024082, AUR62025863, AUR62026580, AUR62026890, AUR62028384, AUR62030035, AUR62030123, AUR62030413, AUR62034956, AUR62034974, AUR62035555, AUR62039407, AUR62040329, AUR62041877,
LOC110683419, LOC110685939, LOC110686098, LOC110686187, LOC110688303, LOC110698617, LOC110700307, LOC110700483, LOC110701413, LOC110701594, LOC110702856, LOC110703209, LOC110713656, LOC110715796, LOC110721696, LOC110722654, LOC110724971, LOC110725730, LOC110726562, LOC110727453, LOC110728464, LOC110731537, LOC110732060, LOC110732671, LOC110736735,
LOC110738902

Identifier: 15.6.1
Parent bin: RNA biosynthesis > organelle machinery
Child terms with annotated genes: RNA biosynthesis > organelle machinery > RNA polymerase activities > nuclear-encoded organellar RNA polymerase (NEP) (6); RNA biosynthesis > organelle machinery > RNA polymerase activities > plastid-encoded RNA polymerase (PEP) complex (51)
